Organism: Nyctibius bracteatus. Proteins placed by automatic annotation (unreviewed entries).

Sub-pathway: L-asparagine from L-aspartate (L-Gln route)
Step 1 of 1: asparagine synthase (glutamine-hydrolyzing) (EC 6.3.5.4). Genes: Asns (NYCBRA_R06866, A0A7K8T7Z4)
  L-aspartate + L-glutamine + ATP + H2O = L-asparagine + L-glutamate + AMP + diphosphate + H(+) [RHEA:12228]

Pathway: L-asparagine biosynthesis (amino-acid biosynthesis) in Nyctibius bracteatus.
